# Protein modification > phosphorylation > TKL protein kinase superfamily > LRR-VI protein kinase families

Organism: Oropetium thomaeum
Source: MapMan bin assignment (PLAZA 5.0)

Protein modification > phosphorylation > TKL protein kinase superfamily > LRR-VI protein kinase families > protein kinase (LRR-VI-1) (3):
Ot_Chr2_g17557, Ot_Chr4_g07832, Ot_Chr7_g09531

Protein modification > phosphorylation > TKL protein kinase superfamily > LRR-VI protein kinase families > protein kinase (LRR-VI-2) (9):
Ot_Chr5_g04823, Ot_Chr5_g03909, Ot_Chr5_g05383, Ot_Chr2_gn32841, Ot_Chr4_g01022, Ot_Chr3_gn34180, Ot_Chr3_g11625, Ot_Un91_g02128, Ot_Chr6_g12209

Identifier: 18.4.1.6
Parent bin: Protein modification > phosphorylation > TKL protein kinase superfamily
Child terms with annotated genes: Protein modification > phosphorylation > TKL protein kinase superfamily > LRR-VI protein kinase families > protein kinase (LRR-VI-1) (3); Protein modification > phosphorylation > TKL protein kinase superfamily > LRR-VI protein kinase families > protein kinase (LRR-VI-2) (9)
